Acetyl-CoA biosynthesis in Mucilaginibacter gilvus

Class: Metabolic intermediate biosynthesis. Proteins placed by automatic annotation (unreviewed entries).

Sub-pathway: acetyl-CoA from acetate
Step 1 of 2: acetate kinase (EC 2.7.2.1). Genes: ackA (EPL05_22830, A0A3S3UR03), ackA (EPL05_03380, A0A3S3VKK4), ackA (EPL05_12120, A0A3S3X6J5)
  acetate + ATP = acetyl phosphate + ADP [RHEA:11352]
